Organism: Oryza sativa Kitaake
Source: MapMan bin assignment (PLAZA 5.0)

Non-photorespiratory (6):
OsKitaake03g045400, OsKitaake04g288300, OsKitaake06g237900, OsKitaake08g170700, OsKitaake11g203800, OsKitaake12g138000

Cysteine (9):
OsKitaake01g306000 OsKitaake01g494600 OsKitaake02g080500 OsKitaake03g028600 OsKitaake03g066300 OsKitaake03g074400 OsKitaake03g337500 OsKitaake05g238600 OsKitaake12g218400

Glycine (4):
OsKitaake01g418300, OsKitaake12g105100, OsKitaake11g125700, OsKitaake05g170000

MapMan bin: Amino acid metabolism > biosynthesis > serine family
Identifier: 4.1.4
Parent bin: Amino acid metabolism > biosynthesis
Child terms with annotated genes: Amino acid metabolism > biosynthesis > serine family > non-photorespiratory serine (6); Amino acid metabolism > biosynthesis > serine family > cysteine (9); Amino acid metabolism > biosynthesis > serine family > glycine (4)
